Arginine and proline metabolism - Vibrio mediterranei
KEGG pathway vsh00330
Organism: Vibrio mediterranei (Prokaryotes > Bacteria > other Gammaproteobacteria > Vibrio)
Derived from the reference map by orthology, which does not show that the pathway is active here.
Class: Metabolism > Amino acid metabolism

Proline biosynthesis, glutamate => proline (module M00015, complete in this genome)
(1) L-Glutamate => L-Glutamyl 5-phosphate. ATP + L-Glutamate <=> ADP + L-Glutamyl 5-phosphate (R00239, EC 2.7.2.11). Catalysed by glutamate 5-kinase: BSZ05_02325.
(2) L-Glutamyl 5-phosphate => L-Glutamate 5-semialdehyde. L-Glutamate 5-semialdehyde + Orthophosphate + NADP+ <=> L-Glutamyl 5-phosphate + NADPH + H+ (R03313, EC 1.2.1.41). Catalysed by glutamate-5-semialdehyde dehydrogenase: BSZ05_02320.
(3) L-Glutamate 5-semialdehyde <=> (S)-1-Pyrroline-5-carboxylate. L-Glutamate 5-semialdehyde <=> (S)-1-Pyrroline-5-carboxylate + H2O (R03314). Non-enzymatic.
(4) (S)-1-Pyrroline-5-carboxylate <=> L-Proline. L-Proline + NADP+ <=> (S)-1-Pyrroline-5-carboxylate + NADPH + H+ (R01251, EC 1.5.1.2). Catalysed by pyrroline-5-carboxylate reductase: BSZ05_04305.

Proline degradation, proline => glutamate (module M00970, complete in this genome)
(1) L-Proline => (S)-1-Pyrroline-5-carboxylate. L-Proline + Quinone <=> (S)-1-Pyrroline-5-carboxylate + Hydroquinone (R01253, EC 1.5.5.2). Catalysed by RHH-type transcriptional regulator, proline utilization regulon repressor / proline dehydrogenase / delta 1-pyrroline-5-carboxylate dehydrogenase: BSZ05_17540.
(2) (S)-1-Pyrroline-5-carboxylate <=> L-Glutamate 5-semialdehyde. L-Glutamate 5-semialdehyde <=> (S)-1-Pyrroline-5-carboxylate + H2O (R03314). Non-enzymatic.
(3) L-Glutamate 5-semialdehyde => L-Glutamate. L-Glutamate 5-semialdehyde + NADP+ + H2O <=> L-Glutamate + NADPH + H+ (R13148, EC 1.2.1.88). Catalysed by RHH-type transcriptional regulator, proline utilization regulon repressor / proline dehydrogenase / delta 1-pyrroline-5-carboxylate dehydrogenase: BSZ05_17540.

GABA biosynthesis, prokaryotes, putrescine => GABA (module M00136, partly present)
(1) Putrescine => gamma-L-Glutamylputrescine. ATP + L-Glutamate + Putrescine <=> ADP + Orthophosphate + gamma-L-Glutamylputrescine (R07414, EC 6.3.1.11). Catalysed by gamma-glutamylputrescine synthase: BSZ05_19070.
(2) gamma-L-Glutamylputrescine => gamma-Glutamyl-gamma-aminobutyraldehyde. gamma-L-Glutamylputrescine + H2O + Oxygen <=> gamma-Glutamyl-gamma-aminobutyraldehyde + Ammonia + Hydrogen peroxide (R07415, EC 1.4.3.-). Catalysed by gamma-glutamylputrescine oxidase: BSZ05_19090, BSZ05_23870.
(3) gamma-Glutamyl-gamma-aminobutyraldehyde => 4-(L-gamma-Glutamylamino)butanoate. gamma-Glutamyl-gamma-aminobutyraldehyde + NAD+ + H2O <=> 4-(L-gamma-Glutamylamino)butanoate + NADH + H+ (R07417, EC 1.2.1.99). Catalysed by 4-(gamma-glutamylamino)butanal dehydrogenase: BSZ05_19085. Alternatively: gamma-Glutamyl-gamma-aminobutyraldehyde + NADP+ + H2O <=> 4-(L-gamma-Glutamylamino)butanoate + NADPH + H+ (R07418, EC 1.2.1.99). Catalysed by 4-(gamma-glutamylamino)butanal dehydrogenase: BSZ05_19085.
(4) 4-(L-gamma-Glutamylamino)butanoate => 4-Aminobutanoate. Reaction R07419. No gene is listed for this step.

Arginine succinyltransferase pathway, arginine => glutamate (module M00879, partly present)
(1) L-Arginine => N2-Succinyl-L-arginine. Succinyl-CoA + L-Arginine <=> CoA + N2-Succinyl-L-arginine (R00832, EC 2.3.1.109). Catalysed by arginine N-succinyltransferase: BSZ05_04790.
(2) N2-Succinyl-L-arginine => N2-Succinyl-L-ornithine. Reaction R04189. No gene is listed for this step.
(3) N2-Succinyl-L-ornithine => N-Succinyl-L-glutamate 5-semialdehyde. Reaction R04217. No gene is listed for this step.
(4) N-Succinyl-L-glutamate 5-semialdehyde => N-Succinyl-L-glutamate. N-Succinyl-L-glutamate 5-semialdehyde + NAD+ + H2O <=> N-Succinyl-L-glutamate + NADH + H+ (R05049, EC 1.2.1.71). Catalysed by succinylglutamic semialdehyde dehydrogenase: BSZ05_04785.
(5) N-Succinyl-L-glutamate => L-Glutamate. N-Succinyl-L-glutamate + H2O <=> L-Glutamate + Succinate (R00411, EC 3.5.1.96). Catalysed by succinylglutamate desuccinylase: BSZ05_13295.

Polyamine biosynthesis, arginine => agmatine => putrescine => spermidine (module M00133, partly present)
(1) L-Arginine => Agmatine. L-Arginine <=> Agmatine + CO2 (R00566, EC 4.1.1.19). Catalysed by arginine decarboxylase: BSZ05_19980.
(2) Agmatine => Putrescine. Agmatine + H2O <=> Putrescine + Urea (R01157, EC 3.5.3.11). Catalysed by agmatinase: BSZ05_08725, BSZ05_19975.
(3) New starting compound: S-Adenosyl-L-methionine => S-Adenosylmethioninamine. Reaction R00178. No gene is listed for this step.
(4) S-Adenosylmethioninamine + Putrescine => Spermidine. Reaction R01920. No gene is listed for this step.

Further reactions
  L-Arginine <=> Guanidinoacetate. L-Arginine + Glycine <=> L-Ornithine + Guanidinoacetate (R00565, EC 2.1.4.1). Catalysed by glycine amidinotransferase: BSZ05_24405.
  (S)-1-Pyrroline-5-carboxylate <=> L-Proline. L-Proline + NAD+ <=> (S)-1-Pyrroline-5-carboxylate + NADH + H+ (R01248, EC 1.5.1.2). Catalysed by pyrroline-5-carboxylate reductase: BSZ05_04305.
  4-Aminobutanoate => 4-Guanidinobutanoate. L-Arginine + 4-Aminobutanoate <=> L-Ornithine + 4-Guanidinobutanoate (R01989, EC 2.1.4.1). Catalysed by glycine amidinotransferase: BSZ05_24405.
  4-Guanidinobutanal => 4-Guanidinobutanoate. 4-Guanidinobutanal + NAD+ + H2O <=> 4-Guanidinobutanoate + NADH + H+ (R03177, EC 1.2.1.54). Catalysed by 4-guanidinobutyraldehyde dehydrogenase / NAD-dependent aldehyde dehydrogenase: BSZ05_23820.
  Agmatine => N-Carbamoylputrescine. Agmatine + H2O <=> N-Carbamoylputrescine + Ammonia (R01416, EC 3.5.3.12). Catalysed by agmatine deiminase: BSZ05_19100.
  N-Carbamoylputrescine => Putrescine. N-Carbamoylputrescine + H2O <=> Putrescine + CO2 + Ammonia (R01152, EC 3.5.1.53). Catalysed by N-carbamoylputrescine amidase: BSZ05_19095, BSZ05_19235.
  4-Aminobutyraldehyde => 4-Aminobutanoate. 4-Aminobutyraldehyde + NAD+ + H2O <=> 4-Aminobutanoate + NADH + H+ (R02549, EC 1.2.1.-). Catalysed by 4-guanidinobutyraldehyde dehydrogenase / NAD-dependent aldehyde dehydrogenase: BSZ05_23820.
  Putrescine => N-Acetylputrescine. Acetyl-CoA + Putrescine <=> CoA + N-Acetylputrescine (R01154, EC 2.3.1.57). Catalysed by diamine N-acetyltransferase: BSZ05_21555.
  Putrescine => 4-Aminobutyraldehyde. Putrescine + Pyruvate <=> 4-Aminobutyraldehyde + L-Alanine (R08714, EC 2.6.1.113). Catalysed by putrescine---pyruvate transaminase: BSZ05_23855.
  L-Aspartate 4-semialdehyde + Putrescine => Carboxyspermidine. Putrescine + L-Aspartate 4-semialdehyde + NADPH + H+ <=> Carboxyspermidine + H2O + NADP+ (R09079, EC 1.5.1.43). Catalysed by carboxynorspermidine synthase: BSZ05_00395.
  Carboxyspermidine => Spermidine. Carboxyspermidine <=> Spermidine + CO2 (R09081, EC 4.1.1.96). Catalysed by carboxynorspermidine decarboxylase: BSZ05_00390.
  Creatinine => N-Methylhydantoin. Creatinine + H2O <=> N-Methylhydantoin + Ammonia (R02922, EC 3.5.4.21). Catalysed by cytosine/creatinine deaminase: BSZ05_20025.
  L-Glutamate 5-semialdehyde => L-Glutamate. L-Glutamate 5-semialdehyde + NAD+ + H2O <=> L-Glutamate + NADH + H+ (R00245, EC 1.2.1.88). Catalysed by RHH-type transcriptional regulator, proline utilization regulon repressor / proline dehydrogenase / delta 1-pyrroline-5-carboxylate dehydrogenase: BSZ05_17540.
  (S)-1-Pyrroline-5-carboxylate => L-Glutamate. (S)-1-Pyrroline-5-carboxylate + NAD+ + 2 H2O <=> L-Glutamate + NADH + H+ (R00707, EC 1.2.1.88). Catalysed by RHH-type transcriptional regulator, proline utilization regulon repressor / proline dehydrogenase / delta 1-pyrroline-5-carboxylate dehydrogenase: BSZ05_17540.
  L-1-Pyrroline-3-hydroxy-5-carboxylate => Hydroxyproline. Hydroxyproline + NAD+ <=> L-1-Pyrroline-3-hydroxy-5-carboxylate + NADH + H+ (R03291, EC 1.5.1.2). Catalysed by pyrroline-5-carboxylate reductase: BSZ05_04305.
  L-1-Pyrroline-3-hydroxy-5-carboxylate => Hydroxyproline. Hydroxyproline + NADP+ <=> L-1-Pyrroline-3-hydroxy-5-carboxylate + NADPH + H+ (R03293, EC 1.5.1.2). Catalysed by pyrroline-5-carboxylate reductase: BSZ05_04305.
  L-4-Hydroxyglutamate semialdehyde => L-erythro-4-Hydroxyglutamate. L-erythro-4-Hydroxyglutamate + NADH + H+ <=> L-4-Hydroxyglutamate semialdehyde + NAD+ + H2O (R05051, EC 1.2.1.88). Catalysed by RHH-type transcriptional regulator, proline utilization regulon repressor / proline dehydrogenase / delta 1-pyrroline-5-carboxylate dehydrogenase: BSZ05_17540.
  L-erythro-4-Hydroxyglutamate => (4R)-4-Hydroxy-2-oxoglutarate. L-erythro-4-Hydroxyglutamate + 2-Oxoglutarate <=> (4R)-4-Hydroxy-2-oxoglutarate + L-Glutamate (R05052, EC 2.6.1.1). Catalysed by aspartate aminotransferase: BSZ05_22380.
  L-1-Pyrroline-3-hydroxy-5-carboxylate => L-erythro-4-Hydroxyglutamate. L-1-Pyrroline-3-hydroxy-5-carboxylate + NAD+ + 2 H2O <=> L-erythro-4-Hydroxyglutamate + NADH + H+ (R04444, EC 1.2.1.88). Catalysed by RHH-type transcriptional regulator, proline utilization regulon repressor / proline dehydrogenase / delta 1-pyrroline-5-carboxylate dehydrogenase: BSZ05_17540.
  L-1-Pyrroline-3-hydroxy-5-carboxylate => L-erythro-4-Hydroxyglutamate. L-1-Pyrroline-3-hydroxy-5-carboxylate + NADP+ + 2 H2O <=> L-erythro-4-Hydroxyglutamate + NADPH + H+ (R04445, EC 1.2.1.88). Catalysed by RHH-type transcriptional regulator, proline utilization regulon repressor / proline dehydrogenase / delta 1-pyrroline-5-carboxylate dehydrogenase: BSZ05_17540.
  1,3-Diaminopropane + L-Aspartate 4-semialdehyde => Carboxynorspermidine. 1,3-Diaminopropane + L-Aspartate 4-semialdehyde + NADPH + H+ <=> Carboxynorspermidine + H2O + NADP+ (R09080, EC 1.5.1.43). Catalysed by carboxynorspermidine synthase: BSZ05_00395.
  Carboxynorspermidine => Norspermidine. Carboxynorspermidine <=> Norspermidine + CO2 (R09082, EC 4.1.1.96). Catalysed by carboxynorspermidine decarboxylase: BSZ05_00390.

Compounds on the reference map, across all species
Peptide; S-Adenosyl-L-methionine; Pyruvate; L-Glutamate; Glyoxylate; L-Arginine; L-Ornithine; Urea; Putrescine; L-Proline; Agmatine; Sarcosine; p-Coumaroyl-CoA; Creatine; Spermidine; 4-Aminobutanoate; Feruloyl-CoA; 5-Aminopentanoate; N-Carbamoylputrescine; L-Aspartate 4-semialdehyde; Nitric oxide; 4-Aminobutyraldehyde; Guanidinoacetate; Spermine; D-Proline; Creatinine; Homocarnosine; 1,3-Diaminopropane; 4-Guanidinobutanoate; N-Carbamoylsarcosine; 5-Amino-2-oxopentanoic acid; S-Adenosylmethioninamine; Hydroxyproline; L-Glutamate 5-semialdehyde; N-Acetyl-L-glutamate 5-semialdehyde; Nopaline; Phosphocreatine; N-Methylhydantoin; 4-Guanidinobutanal; N-Acetylputrescine; 4-Acetamidobutanoate; 4-Guanidinobutanamide; Phosphoguanidinoacetate; L-Glutamyl 5-phosphate; N2-Succinyl-L-arginine; Norspermidine; N2-Succinyl-L-ornithine; 1-Pyrroline-2-carboxylate; 5-Guanidino-2-oxopentanoate; (S)-1-Pyrroline-5-carboxylate; Octopine; L-1-Pyrroline-3-hydroxy-5-carboxylate; trans-3-Hydroxy-L-proline; N-Succinyl-L-glutamate; N-Succinyl-L-glutamate 5-semialdehyde; N(omega)-Hydroxyarginine; N4-Acetylaminobutanal; L-4-Hydroxyglutamate semialdehyde; L-Arginine phosphate; (4R)-4-Hydroxy-2-oxoglutarate; L-erythro-4-Hydroxyglutamate; Feruloylputrescine; gamma-L-Glutamylputrescine; gamma-Glutamyl-gamma-aminobutyraldehyde; 4-(L-gamma-Glutamylamino)butanoate; Carboxyspermidine; Carboxynorspermidine; p-Coumaroylputrescine; cis-3-Hydroxy-L-proline; N1-(3-Aminopropyl)agmatine; N1-[(S)-3-amino-3-carboxypropyl]agmatine

Modules complete in this genome
  Proline biosynthesis, glutamate => proline (M00015)
  Proline degradation, proline => glutamate (M00970)

Related pathways
  Citrate cycle (TCA cycle); Arginine biosynthesis; Alanine, aspartate and glutamate metabolism; Glycine, serine and threonine metabolism; Cysteine and methionine metabolism; Lysine degradation; beta-Alanine metabolism; D-Amino acid metabolism; Glutathione metabolism; Glyoxylate and dicarboxylate metabolism; Butanoate metabolism; Pantothenate and CoA biosynthesis
